# Nucleotide metabolism > deoxynucleotides

Organism: Actinidia chinensis
Source: MapMan bin assignment (PLAZA 5.0)

Nucleotide metabolism > deoxynucleotides > biosynthesis (11):
- Actinidia02222
- Actinidia00541
- Actinidia36807
- Actinidia08873
- Actinidia25572
- Actinidia02224
- Actinidia09837
- Actinidia00085
- Actinidia02225
- Actinidia02209
- Actinidia02217

Nucleotide metabolism > deoxynucleotides > salvage pathway (19):
- Actinidia07881
- Actinidia04197
- Actinidia03514
- Actinidia22165
- Actinidia18360
- Actinidia02567
- Actinidia05930
- Actinidia21631
- Actinidia21448
- Actinidia02303
- Actinidia22732
- Actinidia38210
- Actinidia26846
- Actinidia05639
- Actinidia09774
- Actinidia18419
- Actinidia23014
- Actinidia36790
- Actinidia12640

Nucleotide metabolism > deoxynucleotides > catabolism (8):
Actinidia08872 Actinidia38010 Actinidia27785 Actinidia08167 Actinidia01705 Actinidia35739 Actinidia29827 Actinidia22552

Identifier: 6.3
Parent bin: Nucleotide metabolism
Child terms with annotated genes: Nucleotide metabolism > deoxynucleotides > biosynthesis (11); Nucleotide metabolism > deoxynucleotides > salvage pathway (19); Nucleotide metabolism > deoxynucleotides > catabolism (8)
